MapMan bin: Chromatin organisation > nucleosome remodeling > SWI/SNF chromatin remodeling complexes > BAF-type modules > component AN3/GIF
Species: Elaeis guineensis
Database: MapMan bin assignment (PLAZA 5.0)
Identifier: 12.4.1.2.1
Parent bin: Chromatin organisation > nucleosome remodeling > SWI/SNF chromatin remodeling complexes > BAF-type modules

Genes assigned to this bin (2):
- p5.00_sc00487_p0001
- p5.00_sc00027_p0020
